A KEGG organism pathway
Organism: Austwickia sp. Fred_18-Q3-R57-64_BATAC.85v2 (Prokaryotes > Bacteria > Actinomycetota > Austwickia)
The steps and any description are KEGG's general ones. This genome's genes are matched to them by orthology.

Genes
  nth (IPK37_03505): endonuclease III [K10773; EC 3.2.2.-, 4.2.99.18]
  IPK37_11865: uracil-DNA glycosylase [K03648; EC 3.2.2.27]
  IPK37_03030: A/G-specific adenine glycosylase [K03575; EC 3.2.2.31]
  IPK37_00025: DNA-3-methyladenine glycosylase [K03652; EC 3.2.2.21]
  mutM (IPK37_01065): bifunctional DNA-formamidopyrimidine glycosylase/DNA-(apurinic or apyrimidinic site) lyase [K10563; EC 3.2.2.23, 4.2.99.18]
  IPK37_07755: Fpg/Nei family DNA glycosylase [K10563; EC 3.2.2.23, 4.2.99.18]
  IPK37_03145: Fpg/Nei family DNA glycosylase [K05522; EC 3.2.2.-, 4.2.99.18]
  IPK37_15730: Fpg/Nei family DNA glycosylase [K05522; EC 3.2.2.-, 4.2.99.18]
  IPK37_07630: DNA-3-methyladenine glycosylase I [K01246; EC 3.2.2.20]
  IPK37_04075: mismatch-specific DNA-glycosylase [K03649; EC 3.2.2.28]
  IPK37_12725: uracil-DNA glycosylase [K21929; EC 3.2.2.27]
  IPK37_07435: endonuclease/exonuclease/phosphatase family protein [K01142; EC 3.1.11.2]
  xth (IPK37_10455): exodeoxyribonuclease III [K01142; EC 3.1.11.2]
  polA (IPK37_18250): DNA polymerase I [K02335; EC 2.7.7.7]
  ligA (IPK37_01350): NAD-dependent DNA ligase LigA [K01972; EC 6.5.1.2]

The pathway described above: Base excision repair - Austwickia sp. Fred_18-Q3-R57-64_BATAC.85v2
KEGG pathway aus03410
Class: Genetic Information Processing > Replication and repair
